Phytohormone action > auxin > perception and signal transduction > transcriptional co-repressor (TPL/TPR)
Carpinus fangiana, MapMan bin assignment (PLAZA 5.0)

Identifier: 11.2.2.3
Parent bin: Phytohormone action > auxin > perception and signal transduction

Genes assigned to this bin (5):
Cfa006670, Cfa001935, Cfa015450, Cfa013118, Cfa001958
